ANXA13: predicted functional interactions
Reactome functional interaction network. Organism: Homo sapiens.

ANXA13 has a predicted functional interaction (classifier score) with YIPF3 (0.91).